A KEGG organism pathway
Organism: Acinetobacter larvae (Prokaryotes > Bacteria > other Gammaproteobacteria > Acinetobacter)
Projected from a reference pathway through KEGG orthologs, so not all of it need apply to this organism.

## Reactions
1D-myo-Inositol 3-phosphate => myo-Inositol. 1D-myo-Inositol 3-phosphate + H2O <=> myo-Inositol + Orthophosphate (R01187, EC 3.1.3.25). Catalysed by myo-inositol-1(or 4)-monophosphatase: BFG52_01925.
Inositol 1-phosphate => myo-Inositol. Inositol 1-phosphate + H2O <=> myo-Inositol + Orthophosphate (R01185, EC 3.1.3.25). Catalysed by myo-inositol-1(or 4)-monophosphatase: BFG52_01925.
3-Oxopropanoate => Acetyl-CoA. 3-Oxopropanoate + CoA + NAD+ <=> Acetyl-CoA + CO2 + NADH + H+ (R00705, EC 1.2.1.18, 1.2.1.27). Catalysed by malonate-semialdehyde dehydrogenase (acetylating) / methylmalonate-semialdehyde dehydrogenase: BFG52_06500, BFG52_09730.
3-Oxopropanoate => Acetyl-CoA. 3-Oxopropanoate + CoA + NADP+ <=> Acetyl-CoA + CO2 + NADPH + H+ (R00706, EC 1.2.1.18). Catalysed by malonate-semialdehyde dehydrogenase (acetylating) / methylmalonate-semialdehyde dehydrogenase: BFG52_06500, BFG52_09730.
Glycerone phosphate => D-Glyceraldehyde 3-phosphate. D-Glyceraldehyde 3-phosphate <=> Glycerone phosphate (R01015, EC 5.3.1.1). Catalysed by triosephosphate isomerase (TIM): BFG52_01015.
myo-Inositol 4-phosphate => myo-Inositol. myo-Inositol 4-phosphate + H2O <=> myo-Inositol + Orthophosphate (R01186, EC 3.1.3.25). Catalysed by myo-inositol-1(or 4)-monophosphatase: BFG52_01925.

The pathway described above: Inositol phosphate metabolism - Acinetobacter larvae
KEGG pathway ala00562
Class: Metabolism > Carbohydrate metabolism
